# Chromatin organisation > nucleosome remodeling > ISWI chromatin remodeling complexes > ISWI-CDD complex > component DDR

Organism: Lupinus albus
Source: MapMan bin assignment (PLAZA 5.0)

Genes assigned to this bin (5):
Lalb_Chr11g0064031, Lalb_Chr08g0236041, Lalb_Chr21g0317891, Lalb_Chr21g0317901, Lalb_Chr13g0298091

Identifier: 12.4.2.4.1
Parent bin: Chromatin organisation > nucleosome remodeling > ISWI chromatin remodeling complexes > ISWI-CDD complex
